# Tpbg
Organism: Rattus norvegicus (translated from human by orthology)
Evidence: text mining, prediction, high-throughput screens or automatic expansion of pathway diagrams; not curated as such by hand
Identifier: Q5PQV5
Protein name: Trophoblast glycoprotein

Text-mined or predicted regulation:
Foxa1 regulates transcription of Tpbg [PAZAR, DoRothEA confidence D; PMID 21572391]
Transcription factors without a cited paper, each regulates transcription of Tpbg: A0A8I5ZMQ8, Esr1, Gata3, Tfap2c, Tp53 [PAZAR, DoRothEA confidence D]; Runx1 [ARACNe-GTEx, PAZAR, DoRothEA confidence D]